# Spliceosome - Panicum hallii (Hall's panicgrass)
KEGG pathway phai03040
Organism: Panicum hallii (Hall's panicgrass) (Eukaryotes > Plants > Monocots > Grass family)
Projected from a reference pathway through KEGG orthologs, so not all of it need apply to this organism.
Class: Genetic Information Processing > Transcription

[Genes]
  112878362: U1 spliceosomal RNA [K14276]
  112878424: U1 spliceosomal RNA [K14276]
  112878435: U1 spliceosomal RNA [K14276]
  112879115: U1 spliceosomal RNA [K14276]
  112879125: U1 spliceosomal RNA [K14276]
  112879137: U1 spliceosomal RNA [K14276]
  112879176: U1 spliceosomal RNA [K14276]
  112879188: U1 spliceosomal RNA [K14276]
  112879199: U1 spliceosomal RNA [K14276]
  112883640: U1 spliceosomal RNA [K14276]
  112888212: U1 spliceosomal RNA [K14276]
  112891222: U1 spliceosomal RNA [K14276]
  112891306: U1 spliceosomal RNA [K14276]
  112896042: U1 spliceosomal RNA [K14276]
  112896087: U1 spliceosomal RNA [K14276]
  112901769: U1 spliceosomal RNA [K14276]
  112901771: U1 spliceosomal RNA [K14276]
  112901780: U1 spliceosomal RNA [K14276]
  112878374: U2 spliceosomal RNA [K14277]
  112878386: U2 spliceosomal RNA [K14277]
  112878395: U2 spliceosomal RNA [K14277]
  112879149: U2 spliceosomal RNA [K14277]
  112879158: U2 spliceosomal RNA [K14277]
  112879161: U2 spliceosomal RNA [K14277]
  112883658: U2 spliceosomal RNA [K14277]
  112883670: U2 spliceosomal RNA [K14277]
  112888217: U2 spliceosomal RNA [K14277]
  112888218: U2 spliceosomal RNA [K14277]
  112888219: U2 spliceosomal RNA [K14277]
  112888220: U2 spliceosomal RNA [K14277]
  112888221: U2 spliceosomal RNA [K14277]
  112888222: U2 spliceosomal RNA [K14277]
  112891234: U2 spliceosomal RNA [K14277]
  112898641: U2 spliceosomal RNA [K14277]
  112898653: U2 spliceosomal RNA [K14277]
  112901781: U2 spliceosomal RNA [K14277]
  112901782: U2 spliceosomal RNA [K14277]
  112879164: U4 spliceosomal RNA [K14278]
  112879165: U4 spliceosomal RNA [K14278]
  112879166: U4 spliceosomal RNA [K14278]
  112891258: U4 spliceosomal RNA [K14278]
  112891264: U4 spliceosomal RNA [K14278]
  112896044: U4 spliceosomal RNA [K14278]
  112878399: U5 spliceosomal RNA [K14279]
  112878400: U5 spliceosomal RNA [K14279]
  112878401: U5 spliceosomal RNA [K14279]
  112878402: U5 spliceosomal RNA [K14279]
  112883681: U5 spliceosomal RNA [K14279]
  112883692: U5 spliceosomal RNA [K14279]
  112888224: U5 spliceosomal RNA [K14279]
  112888225: U5 spliceosomal RNA [K14279]
  112891267: U5 spliceosomal RNA [K14279]
  112896045: U5 spliceosomal RNA [K14279]
  112898621: U5 spliceosomal RNA [K14279]
  112898622: U5 spliceosomal RNA [K14279]
  112898623: U5 spliceosomal RNA [K14279]
  112901788: U5 spliceosomal RNA [K14279]
  112901789: U5 spliceosomal RNA [K14279]
  112872493: U6 spliceosomal RNA [K14280]
  112872497: U6 spliceosomal RNA [K14280]
  112878403: U6 spliceosomal RNA [K14280]
  112878404: U6 spliceosomal RNA [K14280]
  112879179: U6 spliceosomal RNA [K14280]
  112883644: U6 spliceosomal RNA [K14280]
  112883649: U6 spliceosomal RNA [K14280]
  112883650: U6 spliceosomal RNA [K14280]
  112891268: U6 spliceosomal RNA [K14280]
  112901790: U6 spliceosomal RNA [K14280]
  112896555: DEAD-box ATP-dependent RNA helicase 42-like [K12811; EC 5.6.2.7]
  112884038: DEAD-box ATP-dependent RNA helicase 15-like isoform X1 [K12812; EC 5.6.2.7]
  112893679: DEAD-box ATP-dependent RNA helicase 15 [K12812; EC 5.6.2.7]
  112886321: pre-mRNA-splicing factor ATP-dependent RNA helicase DEAH1-like [K12813; EC 5.6.2.6]
  112896562: pre-mRNA-splicing factor ATP-dependent RNA helicase DEAH1 [K12813; EC 5.6.2.6]
  112880346: pre-mRNA-splicing factor ATP-dependent RNA helicase DEAH7 isoform X1 [K12815; EC 5.6.2.6]
  112874376: pre-mRNA-processing factor 17 [K12816]
  112875055: pre-mRNA-splicing factor 18-like [K12817]
  112883287: ATP-dependent RNA helicase DEAH12, chloroplastic-like [K12818; EC 5.6.2.6]
  112884938: probable pre-mRNA-splicing factor ATP-dependent RNA helicase DEAH5 [K12818; EC 5.6.2.6]
  112888821: probable pre-mRNA-splicing factor ATP-dependent RNA helicase DEAH5 [K12818; EC 5.6.2.6]
  112890717: pre-mRNA-splicing factor ATP-dependent RNA helicase DEAH10 [K12818; EC 5.6.2.6]
  112902884: probable pre-mRNA-splicing factor ATP-dependent RNA helicase DEAH4 [K12818; EC 5.6.2.6]
  112889453: pre-mRNA-splicing factor SLU7-like [K12819]
  112897096: pre-mRNA-splicing factor SLU7 [K12819]
  112875147: probable pre-mRNA-splicing factor ATP-dependent RNA helicase DEAH3 isoform X1 [K12820; EC 5.6.2.6]
  112883442: small nuclear ribonucleoprotein-associated proteins B and B'-like [K11086]
  112899050: small nuclear ribonucleoprotein SmD1a-like [K11087]
  112899369: small nuclear ribonucleoprotein SmD1a [K11087]
  112888130: small nuclear ribonucleoprotein Sm D2-like [K11096]
  112891715: small nuclear ribonucleoprotein Sm D2-like [K11096]
  112900172: small nuclear ribonucleoprotein Sm D2 isoform X1 [K11096]
  112875111: small nuclear ribonucleoprotein SmD3b-like [K11088]
  112888979: small nuclear ribonucleoprotein SmD3b-like [K11088]
  112880646: small nuclear ribonucleoprotein E-like [K11097]
  112896754: small nuclear ribonucleoprotein E-like [K11097]
  112896258: probable small nuclear ribonucleoprotein F [K11098]
  112878110: probable small nuclear ribonucleoprotein G [K11099]
  112879470: probable small nuclear ribonucleoprotein G [K11099]
  112874295: U1 small nuclear ribonucleoprotein 70 kDa [K11093]
  112887302: U1 small nuclear ribonucleoprotein A [K11091]
  112882919: U1 small nuclear ribonucleoprotein C-1 [K11095]
  112880037: pre-mRNA-processing protein 40A [K12821]
  112896449: RNA-binding protein 25 isoform X1 [K12822]
  112880452: DEAD-box ATP-dependent RNA helicase 40-like isoform X1 [K12823; EC 5.6.2.7]
  112892008: DEAD-box ATP-dependent RNA helicase 30 [K12823; EC 5.6.2.7]
  112892330: DEAD-box ATP-dependent RNA helicase 14-like isoform X1 [K12823; EC 5.6.2.7]
  112893271: DEAD-box ATP-dependent RNA helicase 20 [K12823; EC 5.6.2.7]
  112895739: DEAD-box ATP-dependent RNA helicase 40-like isoform X1 [K12823; EC 5.6.2.7]
  112874631: pre-mRNA-processing protein 40C [K12824]
  112894566: transcription initiation factor TFIID subunit 15b [K13098]
  112875322: U2 small nuclear ribonucleoprotein A' [K11092]
  112877788: U2 small nuclear ribonucleoprotein B'' [K11094]
  112893043: probable splicing factor 3A subunit 1 [K12825]
  112878228: splicing factor 3A subunit 2 [K12826]
  112895594: splicing factor SF3a60 homolog [K12827]
  112885817: splicing factor 3B subunit 1 [K12828]
  112887737: splicing factor 3B subunit 2 [K12829]
  112873777: spliceosome-associated protein 130 A-like [K12830]
  112876312: spliceosome-associated protein 130 A-like [K12830]
  112880072: splicing factor 3B subunit 3 isoform X1 [K12830]
  112877419: splicing factor 3B subunit 4 [K12831]
  112884843: spliceosome-associated protein 49-like isoform X1 [K12831]
  112893970: splicing regulator RBM11-like isoform X1 [K12831]
  112883611: uncharacterized protein At4g14342-like [K12832]
  112897871: splicing factor 3B subunit 5 isoform X1 [K12832]
  112874571: splicing factor 3B subunit 6-like protein [K12833]
  112879596: PHD finger-like domain-containing protein 5B [K12834]
  112899172: PHD finger-like domain-containing protein 5B [K12834]
  112876462: DEAD-box ATP-dependent RNA helicase 24 [K12835; EC 5.6.2.7]
  112882632: splicing factor U2af small subunit A-like [K12836]
  112884971: splicing factor U2af small subunit B-like [K12836]
  112893588: splicing factor U2af small subunit B-like [K12836]
  112896636: splicing factor U2af small subunit B-like [K12836]
  112873993: splicing factor U2af large subunit B isoform X1 [K12837]
  112902417: splicing factor U2af large subunit B-like [K12837]
  112902512: splicing factor U2af large subunit A isoform X1 [K12837]
  112897167: survival of motor neuron-related-splicing factor 30 isoform X1 [K12839]
  112889020: DNA-damage-repair/toleration protein DRT111, chloroplastic [K12840]
  112884514: protein RRC1-like isoform X1 [K12842]
  112897349: sm-like protein LSM2 [K12621]
  112886577: sm-like protein LSM3B [K12622]
  112892301: sm-like protein LSM3A [K12622]
  112892036: probable U6 snRNA-associated Sm-like protein LSm4 [K12623]
  112886108: sm-like protein LSM5 [K12624]
  112881475: U6 snRNA-associated Sm-like protein LSm6 [K12625]
  112899861: U6 snRNA-associated Sm-like protein LSm6 [K12625]
  112900002: sm-like protein LSM7 [K12626]
  112886260: sm-like protein LSM8 [K12627]
  112881667: protein RDM16 isoform X1 [K12843]
  112878112: U4/U6 small nuclear ribonucleoprotein PRP4-like protein [K12662]
  112874570: peptidyl-prolyl cis-trans isomerase CYP22 [K09567; EC 5.2.1.8]
  112899514: U4/U6 small nuclear ribonucleoprotein Prp31 homolog [K12844]
  112873489: NHP2-like protein 1 [K12845]
  112903209: U4/U6.U5 small nuclear ribonucleoprotein 27 kDa protein [K12846]
  112890282: U4/U6.U5 tri-snRNP-associated protein 2-like [K12847]
  112899561: SART-1 family protein DOT2 [K11984]
  112884816: zinc finger matrin-type protein 2 isoform X1 [K12848]
  112879969: pre-mRNA-splicing factor 38 [K12849]
  112885807: pre-mRNA splicing factor SR-like 1 isoform X1 [K12850]
  112889353: pre-mRNA splicing factor SR-like 1 [K12850]
  112889294: 110 kDa U5 small nuclear ribonucleoprotein component CLO-like [K12852]
  112890859: DExH-box ATP-dependent RNA helicase DExH12-like [K12854; EC 5.6.2.6]
  112874814: protein STABILIZED1 [K12855]
  112889236: pre-mRNA-processing-splicing factor 8A [K12856]
  112890183: U5 small nuclear ribonucleoprotein 40 kDa protein [K12857]
  112877527: DEAD-box ATP-dependent RNA helicase 21 [K12858; EC 5.6.2.7]
  112873529: thioredoxin-like protein YLS8 [K12859]
  112897403: thioredoxin-like protein YLS8 [K12859]
  112876703: pre-mRNA-processing factor 19 [K10599; EC 2.3.2.27]
  112885684: cell division cycle 5-like protein isoform X1 [K12860]
  112899311: cell division cycle 5-like protein [K12860]
  112892307: pre-mRNA-splicing factor SPF27 homolog [K12861]
  112875229: protein pleiotropic regulatory locus 1-like [K12862]
  112877578: protein CWC15 homolog [K12863]
  112889654: protein CWC15 homolog [K12863]
  112884574: beta-catenin-like protein 1 [K12864]
  112873785: probable mediator of RNA polymerase II transcription subunit 37c [K03283]
  112875412: heat shock cognate 70 kDa protein-like [K03283]
  112884556: probable mediator of RNA polymerase II transcription subunit 37c [K03283]
  112884679: stromal 70 kDa heat shock-related protein, chloroplastic-like [K03283]
  112884808: stromal 70 kDa heat shock-related protein, chloroplastic-like [K03283]
  112888055: probable mediator of RNA polymerase II transcription subunit 37c [K03283]
  112891618: heat shock 70 kDa protein [K03283]
  112902110: heat shock cognate 70 kDa protein 2-like [K03283]
  112902111: heat shock cognate 70 kDa protein 2-like [K03283]
  112902775: heat shock cognate 70 kDa protein 2-like [K03283]
  112895226: uncharacterized protein LOC112895226 isoform X1 [K12865]
  112890441: SNW/SKI-interacting protein A [K06063]
  112880445: pre-mRNA-splicing factor SYF1 [K12867]
  112890171: pre-mRNA-splicing factor syf2 [K12868]
  112886282: crooked neck-like protein 1 [K12869]
  112879101: pre-mRNA-splicing factor ISY1 homolog [K12870]
  112896190: peptidyl-prolyl cis-trans isomerase CYP18-2 [K12733; EC 5.2.1.8]
  112888714: coiled-coil domain-containing protein 12 isoform X1 [K12871]
  112889648: zinc finger CCCH domain-containing protein 40 [K12872]
  112884199: protein BUD31 homolog 2 [K12873]
  112892940: protein BUD31 homolog 1-like [K12873]
  112877659: RNA helicase aquarius [K12874]
  112874468: apoptotic chromatin condensation inducer in the nucleus [K12875]
  112882830: uncharacterized protein LOC112882830 isoform X1 [K12875]
  112884605: eukaryotic initiation factor 4A-III homolog A [K13025; EC 5.6.2.7]
  112887991: eukaryotic initiation factor 4A-III homolog A-like [K13025; EC 5.6.2.7]
  112877024: RNA-binding protein Y14B-like [K12876]
  112886572: RNA-binding protein Y14A-like [K12876]
  112896022: RNA-binding protein Y14A [K12876]
  112882308: protein mago nashi homolog 2-like [K12877]
  112898276: protein mago nashi homolog 2 [K12877]
  112876067: THO complex subunit 1 [K12878]
  112895215: THO complex subunit 2 [K12879]
  112883570: THO complex subunit 3 [K12880]
  112875234: THO complex subunit 4A-like [K12881]
  112879428: THO complex subunit 4B-like [K12881]
  112889555: THO complex subunit 4B-like isoform X1 [K12881]
  112889752: THO complex subunit 4D-like [K12881]
  112896582: THO complex subunit 4D-like [K12881]
  112875097: LOW QUALITY PROTEIN: nuclear cap-binding protein subunit 1 [K12882]
  112877166: nuclear cap-binding protein subunit 2 [K12883]
  112881505: glycine-rich RNA-binding protein 7-like [K12741]
  112883595: glycine-rich RNA-binding protein 3, mitochondrial-like isoform X1 [K12741]
  112884869: glycine-rich RNA-binding protein 2, mitochondrial-like [K12741]
  112891183: heterogeneous nuclear ribonucleoprotein 1-like [K12741]
  112892129: heterogeneous nuclear ribonucleoprotein A2 homolog 1-like [K12741]
  112892247: UBP1-associated protein 2C [K12741]
  112893020: UBP1-associated protein 2A-like [K12741]
  112893602: UBP1-associated protein 2B-like [K12741]
  112896643: heterogeneous nuclear ribonucleoprotein 1-like [K12741]
  112897850: heterogeneous nuclear ribonucleoprotein 1-like [K12741]
  112897901: heterogeneous nuclear ribonucleoprotein 1-like [K12741]
  112899213: UBP1-associated protein 2B-like [K12741]
  112875492: serine/arginine-rich-splicing factor SR34-like [K12890]
  112894337: serine/arginine-rich splicing factor SR30-like isoform X1 [K12890]
  112876453: serine/arginine-rich splicing factor SC35-like [K12891]
  112880568: serine/arginine-rich splicing factor SC35 isoform X1 [K12891]
  112878346: serine/arginine-rich splicing factor RS31-like isoform X1 [K12893]
  112880242: serine/arginine-rich splicing factor RS41-like isoform X1 [K12893]
  112901440: serine/arginine-rich splicing factor RS31-like [K12893]
  112873428: serine/arginine-rich splicing factor RSZ21A [K12896]
  112885124: serine/arginine-rich splicing factor RS40-like [K12896]
  112886637: serine/arginine-rich splicing factor RS2Z33-like [K12896]
  112887269: serine/arginine-rich splicing factor RS2Z33-like isoform X1 [K12896]
  112887706: serine/arginine-rich splicing factor RS2Z33-like [K12896]
  112889297: serine/arginine-rich splicing factor RSZ23-like [K12896]
  112889463: serine/arginine-rich splicing factor RSZ21A [K12896]
  112894842: serine/arginine-rich splicing factor RS2Z33-like [K12896]
  112889989: serine/arginine-rich splicing factor SR45a-like [K12897]
  112896739: serine/arginine-rich splicing factor SR45a-like isoform X1 [K12897]
  112874055: serine/arginine-rich SC35-like splicing factor SCL28 isoform X1 [K12900]
  112874658: serine/arginine-rich SC35-like splicing factor SCL33 isoform X1 [K12900]
  112879475: serine/arginine-rich SC35-like splicing factor SCL33 isoform X1 [K12900]
  112885876: serine/arginine-rich SC35-like splicing factor SCL30 [K12900]
  112902467: serine/arginine-rich SC35-like splicing factor SCL30 [K12900]
